Organism: Triticum dicoccoides
Source: MapMan bin assignment (PLAZA 5.0)

Genes assigned to this bin (2):
- TRIDC1AG030100
- TRIDC1BG035600

MapMan bin: Solute transport > carrier-mediated transport > APC superfamily > proton:urea symporter (DUR)
Identifier: 24.2.3.7
Parent bin: Solute transport > carrier-mediated transport > APC superfamily
